# Purine metabolism - Bombus bifarius (two-form bumblebee)
KEGG pathway bbif00230
Organism: Bombus bifarius (two-form bumblebee) (Eukaryotes > Animals > Insects > Hymenoptera)
Derived from the reference map by orthology, which does not show that the pathway is active here.
Class: Metabolism > Nucleotide metabolism

## De novo purine biosynthesis, PRPP + glutamine => IMP (module M00048, complete in this genome)
1. 5-Phospho-alpha-D-ribose 1-diphosphate + L-Glutamine => 5-Phosphoribosylamine. 5-Phosphoribosylamine + Diphosphate + L-Glutamate <=> L-Glutamine + 5-Phospho-alpha-D-ribose 1-diphosphate + H2O (R01072, EC 2.4.2.14). Catalysed by amidophosphoribosyltransferase: 117208117.
2. 5-Phosphoribosylamine => 5'-Phosphoribosylglycinamide. ATP + 5-Phosphoribosylamine + Glycine <=> ADP + Orthophosphate + 5'-Phosphoribosylglycinamide (R04144, EC 6.3.4.13). Catalysed by phosphoribosylamine--glycine ligase / phosphoribosylglycinamide formyltransferase / phosphoribosylformylglycinamidine cyclo-ligase: Gart (117206181).
3. 5'-Phosphoribosylglycinamide => 5'-Phosphoribosyl-N-formylglycinamide. 10-Formyltetrahydrofolate + 5'-Phosphoribosylglycinamide <=> Tetrahydrofolate + 5'-Phosphoribosyl-N-formylglycinamide (R04325, EC 2.1.2.2). Catalysed by phosphoribosylamine--glycine ligase / phosphoribosylglycinamide formyltransferase / phosphoribosylformylglycinamidine cyclo-ligase: Gart.
4. 5'-Phosphoribosyl-N-formylglycinamide => 2-(Formamido)-N1-(5'-phosphoribosyl)acetamidine. ATP + 5'-Phosphoribosyl-N-formylglycinamide + L-Glutamine + H2O <=> ADP + Orthophosphate + 2-(Formamido)-N1-(5'-phosphoribosyl)acetamidine + L-Glutamate (R04463, EC 6.3.5.3). Catalysed by phosphoribosylformylglycinamidine synthase: Pfas (117207440).
5. 2-(Formamido)-N1-(5'-phosphoribosyl)acetamidine => Aminoimidazole ribotide. ATP + 2-(Formamido)-N1-(5'-phosphoribosyl)acetamidine <=> ADP + Orthophosphate + Aminoimidazole ribotide (R04208, EC 6.3.3.1). Catalysed by phosphoribosylamine--glycine ligase / phosphoribosylglycinamide formyltransferase / phosphoribosylformylglycinamidine cyclo-ligase: Gart.
6. Aminoimidazole ribotide => 5-Carboxyamino-1-(5-phospho-D-ribosyl)imidazole. Reaction R07404. No gene is listed for this step.
7. 5-Carboxyamino-1-(5-phospho-D-ribosyl)imidazole <=> 1-(5-Phospho-D-ribosyl)-5-amino-4-imidazolecarboxylate. Reaction R07405. No gene is listed for this step.
  Alternative to steps 6-7: Aminoimidazole ribotide <=> 1-(5-Phospho-D-ribosyl)-5-amino-4-imidazolecarboxylate. 1-(5-Phospho-D-ribosyl)-5-amino-4-imidazolecarboxylate <=> Aminoimidazole ribotide + CO2 (R04209, EC 4.1.1.21). Catalysed by phosphoribosylaminoimidazole carboxylase / phosphoribosylaminoimidazole-succinocarboxamide synthase: Paics (117208120).
8. 1-(5-Phospho-D-ribosyl)-5-amino-4-imidazolecarboxylate <=> 1-(5'-Phosphoribosyl)-5-amino-4-(N-succinocarboxamide)-imidazole. ATP + 1-(5-Phospho-D-ribosyl)-5-amino-4-imidazolecarboxylate + L-Aspartate <=> ADP + Orthophosphate + 1-(5'-Phosphoribosyl)-5-amino-4-(N-succinocarboxamide)-imidazole (R04591, EC 6.3.2.6). Catalysed by phosphoribosylaminoimidazole carboxylase / phosphoribosylaminoimidazole-succinocarboxamide synthase: Paics.
9. 1-(5'-Phosphoribosyl)-5-amino-4-(N-succinocarboxamide)-imidazole <=> 1-(5'-Phosphoribosyl)-5-amino-4-imidazolecarboxamide. 1-(5'-Phosphoribosyl)-5-amino-4-(N-succinocarboxamide)-imidazole <=> Fumarate + 1-(5'-Phosphoribosyl)-5-amino-4-imidazolecarboxamide (R04559, EC 4.3.2.2). Catalysed by adenylosuccinate lyase: Adsl (117217287).
10. 1-(5'-Phosphoribosyl)-5-amino-4-imidazolecarboxamide => 1-(5'-Phosphoribosyl)-5-formamido-4-imidazolecarboxamide. 10-Formyltetrahydrofolate + 1-(5'-Phosphoribosyl)-5-amino-4-imidazolecarboxamide <=> Tetrahydrofolate + 1-(5'-Phosphoribosyl)-5-formamido-4-imidazolecarboxamide (R04560, EC 2.1.2.3). Catalysed by phosphoribosylaminoimidazolecarboxamide formyltransferase / IMP cyclohydrolase: 117204892.
11. 1-(5'-Phosphoribosyl)-5-formamido-4-imidazolecarboxamide <=> IMP. IMP + H2O <=> 1-(5'-Phosphoribosyl)-5-formamido-4-imidazolecarboxamide (R01127, EC 3.5.4.10). Catalysed by phosphoribosylaminoimidazolecarboxamide formyltransferase / IMP cyclohydrolase: 117204892.

## Adenine ribonucleotide degradation, AMP => Urate (module M00958, complete in this genome)
1. AMP => IMP. AMP + H2O <=> IMP + Ammonia (R00181, EC 3.5.4.6). Catalysed by AMP deaminase: AMPdeam (117211960).
2. IMP => Inosine. IMP + H2O <=> Inosine + Orthophosphate (R01126, EC 3.1.3.5). Catalysed by 5'-nucleotidase: Nt5b (117209705); 5'-nucleotidase: 117205841.
3. From the substrate of step 1: AMP => Adenosine. AMP + H2O <=> Adenosine + Orthophosphate (R00183, EC 3.1.3.5). Catalysed by 5'-nucleotidase: Nt5b; 5'-nucleotidase: 117205841.
4. Adenosine => Inosine. Adenosine + H2O <=> Inosine + Ammonia (R01560, EC 3.5.4.4). Catalysed by adenosine deaminase CECR1: 117216600.
5. Inosine <=> Hypoxanthine. Inosine + Orthophosphate <=> Hypoxanthine + alpha-D-Ribose 1-phosphate (R01863, EC 2.4.2.1). Catalysed by purine-nucleoside phosphorylase: 117205295.
6. Hypoxanthine => Xanthine. Hypoxanthine + NAD+ + H2O <=> Xanthine + NADH + H+ (R01768, EC 1.17.1.4). Catalysed by xanthine dehydrogenase/oxidase: ry (117204638), 117214341. Alternatively: Hypoxanthine + Oxygen + H2O <=> Xanthine + Hydrogen peroxide (R01769, EC 1.17.3.2). Catalysed by xanthine dehydrogenase/oxidase: ry, 117214341.
7. Xanthine => Urate. Xanthine + NAD+ + H2O <=> Urate + NADH + H+ (R02103, EC 1.17.1.4). Catalysed by xanthine dehydrogenase/oxidase: ry, 117214341. Alternatively: Xanthine + H2O + Oxygen <=> Urate + Hydrogen peroxide (R02107, EC 1.17.3.2). Catalysed by xanthine dehydrogenase/oxidase: ry, 117214341.

## Adenine ribonucleotide biosynthesis, IMP => ADP,ATP (module M00049, complete in this genome)
1. IMP => N6-(1,2-Dicarboxyethyl)-AMP. GTP + IMP + L-Aspartate <=> GDP + Orthophosphate + N6-(1,2-Dicarboxyethyl)-AMP (R01135, EC 6.3.4.4). Catalysed by adenylosuccinate synthase: Adss (117208498).
2. N6-(1,2-Dicarboxyethyl)-AMP => AMP. N6-(1,2-Dicarboxyethyl)-AMP <=> Fumarate + AMP (R01083, EC 4.3.2.2). Catalysed by adenylosuccinate lyase: Adsl.
3. AMP <=> ADP. ATP + AMP <=> 2 ADP (R00127, EC 2.7.4.3). Catalysed by adenylate kinase: 117205897, Ak2 (117207769), Ak1 (117211695); adenylate kinase: Ak6 (117210795). Alternatively: Nucleoside triphosphate + AMP <=> NDP + ADP (R00333, EC 2.7.4.10). Catalysed by nucleoside-triphosphate--adenylate kinase: Ak3 (117212706).
4. ADP <=> ATP. ATP + NDP <=> ADP + Nucleoside triphosphate (R00331, EC 2.7.4.6). Catalysed by nucleoside-diphosphate kinase: awd (117207701), nmdyn-D7 (117209605), 117210690.

## Guanine ribonucleotide biosynthesis, IMP => GDP,GTP (module M00050, complete in this genome)
1. IMP => Xanthosine 5'-phosphate. IMP + NAD+ + H2O <=> Xanthosine 5'-phosphate + NADH + H+ (R01130, EC 1.1.1.205). Catalysed by IMP dehydrogenase: ras (117205112), 117213047.
2. Xanthosine 5'-phosphate => GMP. ATP + Xanthosine 5'-phosphate + Ammonia <=> AMP + Diphosphate + GMP (R01230, EC 6.3.5.2). Catalysed by GMP synthase (glutamine-hydrolysing): bur (117216300). Alternatively: ATP + Xanthosine 5'-phosphate + L-Glutamine + H2O <=> AMP + Diphosphate + GMP + L-Glutamate (R01231, EC 6.3.5.2). Catalysed by GMP synthase (glutamine-hydrolysing): bur.
3. GMP <=> GDP. ATP + GMP <=> ADP + GDP (R00332, EC 2.7.4.8). Catalysed by guanylate kinase: 117204981.
4. GDP <=> GTP. ATP + GDP <=> ADP + GTP (R00330, EC 2.7.4.6). Catalysed by nucleoside-diphosphate kinase: awd, nmdyn-D7, 117210690.

## Guanine ribonucleotide degradation, GMP => Urate (module M00959, complete in this genome)
1. GMP => Guanosine. GMP + H2O <=> Guanosine + Orthophosphate (R01227, EC 3.1.3.5). Catalysed by 5'-nucleotidase: Nt5b; 5'-nucleotidase: 117205841.
2. Guanosine <=> Guanine. Guanosine + Orthophosphate <=> Guanine + alpha-D-Ribose 1-phosphate (R02147, EC 2.4.2.1). Catalysed by purine-nucleoside phosphorylase: 117205295.
3. Guanine => Xanthine. Guanine + H2O <=> Xanthine + Ammonia (R01676, EC 3.5.4.3). Catalysed by guanine deaminase: DhpD (117211278).
4. Xanthine => Urate. Reaction R02103 (ry, 117214341), as in step 7 of module M00958. Alternatively: Reaction R02107 (ry, 117214341), as in step 7 of module M00958.

## Deoxyribonucleotide biosynthesis, ADP/GDP/CDP/UDP => dATP/dGTP/dCTP/dUTP (module M00053, complete in this genome)
1. ADP => dADP. dADP + Thioredoxin disulfide + H2O <=> Thioredoxin + ADP (R02017, EC 1.17.4.1). Catalysed by ribonucleoside-diphosphate reductase subunit M1: RnrL (117213680); ribonucleoside-diphosphate reductase subunit M2: RnrS (117205694).
2. dADP <=> dATP. ATP + dADP <=> ADP + dATP (R01137, EC 2.7.4.6). Catalysed by nucleoside-diphosphate kinase: awd, nmdyn-D7, 117210690.
3. New starting compound: GDP => dGDP. dGDP + Thioredoxin disulfide + H2O <=> GDP + Thioredoxin (R02019, EC 1.17.4.1). Catalysed by ribonucleoside-diphosphate reductase subunit M1: RnrL; ribonucleoside-diphosphate reductase subunit M2: RnrS.
4. dGDP <=> dGTP. ATP + dGDP <=> ADP + dGTP (R01857, EC 2.7.4.6). Catalysed by nucleoside-diphosphate kinase: awd, nmdyn-D7, 117210690.
5. New starting compound: CDP => dCDP. dCDP + Thioredoxin disulfide + H2O <=> Thioredoxin + CDP (R02024, EC 1.17.4.1). Catalysed by ribonucleoside-diphosphate reductase subunit M1: RnrL; ribonucleoside-diphosphate reductase subunit M2: RnrS.
6. dCDP => dCTP. ATP + dCDP <=> ADP + dCTP (R02326, EC 2.7.4.6). Catalysed by nucleoside-diphosphate kinase: awd, nmdyn-D7, 117210690.
7. New starting compound: UDP => dUDP. dUDP + Thioredoxin disulfide + H2O <=> Thioredoxin + UDP (R02018, EC 1.17.4.1). Catalysed by ribonucleoside-diphosphate reductase subunit M1: RnrL; ribonucleoside-diphosphate reductase subunit M2: RnrS.
8. dUDP => dUTP. ATP + dUDP <=> ADP + dUTP (R02331, EC 2.7.4.6). Catalysed by nucleoside-diphosphate kinase: awd, nmdyn-D7, 117210690.

## Further reactions
  D-Ribose 5-phosphate => 5-Phospho-alpha-D-ribose 1-diphosphate. ATP + D-Ribose 5-phosphate <=> AMP + 5-Phospho-alpha-D-ribose 1-diphosphate (R01049, EC 2.7.6.1). Catalysed by ribose-phosphate pyrophosphokinase: Prps (117204519).
  1-(5'-Phosphoribosyl)-5-amino-4-imidazolecarboxamide <=> 5-Amino-4-imidazolecarboxyamide. 1-(5'-Phosphoribosyl)-5-amino-4-imidazolecarboxamide + Diphosphate <=> 5-Amino-4-imidazolecarboxyamide + 5-Phospho-alpha-D-ribose 1-diphosphate (R04378, EC 2.4.2.7). Catalysed by adenine phosphoribosyltransferase: Aprt (117208123).
  Adenine <=> Deoxyadenosine. Deoxyadenosine + Orthophosphate <=> Adenine + 2-Deoxy-D-ribose 1-phosphate (R02557, EC 2.4.2.1). Catalysed by purine-nucleoside phosphorylase: 117205295.
  Deoxyadenosine => dAMP. ATP + Deoxyadenosine <=> ADP + dAMP (R02089, EC 2.7.1.145). Catalysed by deoxynucleoside kinase: dnk (117205012).
  dAMP <=> dADP. ATP + dAMP <=> ADP + dADP (R01547, EC 2.7.4.3). Catalysed by adenylate kinase: 117205897, Ak2, Ak1; adenylate kinase: Ak6.
  dAMP <=> Deoxyadenosine. dAMP + H2O <=> Deoxyadenosine + Orthophosphate (R02088, EC 3.1.3.5, 3.1.3.89). Catalysed by 5'-nucleotidase: Nt5b; 5'-deoxynucleotidase: 117207134; 5'-nucleotidase: 117205841.
  Deoxyadenosine => Deoxyinosine. Deoxyadenosine + H2O <=> Deoxyinosine + Ammonia (R02556, EC 3.5.4.4). Catalysed by adenosine deaminase CECR1: 117216600.
  Deoxyinosine <=> Hypoxanthine. Deoxyinosine + Orthophosphate <=> Hypoxanthine + 2-Deoxy-D-ribose 1-phosphate (R02748, EC 2.4.2.1). Catalysed by purine-nucleoside phosphorylase: 117205295.
  Adenine => 8-Hydroxyadenine. Adenine + NAD+ + H2O <=> 8-Hydroxyadenine + NADH + H+ (R12987, EC 1.17.1.4). Catalysed by xanthine dehydrogenase/oxidase: ry, 117214341.
  8-Hydroxyadenine => 2,8-Dihydroxyadenine. 8-Hydroxyadenine + NAD+ + H2O <=> 2,8-Dihydroxyadenine + NADH + H+ (R12988, EC 1.17.1.4). Catalysed by xanthine dehydrogenase/oxidase: ry, 117214341.
  8-Hydroxyadenine => 2,8-Dihydroxyadenine. 8-Hydroxyadenine + H2O + Oxygen <=> 2,8-Dihydroxyadenine + Hydrogen peroxide (R12990, EC 1.17.3.2). Catalysed by xanthine dehydrogenase/oxidase: ry, 117214341.
  Adenine => 8-Hydroxyadenine. Adenine + H2O + Oxygen <=> 8-Hydroxyadenine + Hydrogen peroxide (R12989, EC 1.17.3.2). Catalysed by xanthine dehydrogenase/oxidase: ry, 117214341.
  AMP <=> Adenine. AMP + Diphosphate <=> Adenine + 5-Phospho-alpha-D-ribose 1-diphosphate (R00190, EC 2.4.2.7). Catalysed by adenine phosphoribosyltransferase: Aprt.
  Adenosine <=> AMP. ATP + Adenosine <=> ADP + AMP (R00185, EC 2.7.1.20). Catalysed by adenosine kinase: Adk2 (117209994), 117213682.
  Adenosine <=> Adenine. Adenosine + Orthophosphate <=> Adenine + alpha-D-Ribose 1-phosphate (R01561, EC 2.4.2.1). Catalysed by purine-nucleoside phosphorylase: 117205295.
  Xanthosine 5'-phosphate => Xanthosine. Xanthosine 5'-phosphate + H2O <=> Xanthosine + Orthophosphate (R02719, EC 3.1.3.5). Catalysed by 5'-nucleotidase: Nt5b; 5'-nucleotidase: 117205841.
  Xanthosine <=> Xanthine. Xanthosine + Orthophosphate <=> Xanthine + alpha-D-Ribose 1-phosphate (R02297, EC 2.4.2.1). Catalysed by purine-nucleoside phosphorylase: 117205295.
  P1,P4-Bis(5'-adenosyl)tetraphosphate => ATP. P1,P4-Bis(5'-adenosyl)tetraphosphate + H2O <=> ATP + AMP (R00184, EC 3.6.1.17). Catalysed by bis(5'-nucleosidyl)-tetraphosphatase: Apf (117213058).
  ATP => ADP. ATP + H2O <=> ADP + Orthophosphate (R00086, EC 3.6.1.15). Catalysed by nucleoside-triphosphatase: 117212007.
  ATP => 3',5'-Cyclic AMP. ATP <=> 3',5'-Cyclic AMP + Diphosphate (R00089, EC 4.6.1.1). Catalysed by adenylate cyclase: ACXD (117211646); adenylate cyclase 2: Adcy2 (117207730); adenylate cyclase 3: Ac3 (117214055); adenylate cyclase 5: 117216992; adenylate cyclase 8: Adcy8 (117209501); adenylate cyclase 9: Ac13E (117208810); adenylate cyclase 10: 117204767.
  3',5'-Cyclic AMP => AMP. 3',5'-Cyclic AMP + H2O <=> AMP (R00191, EC 3.1.4.17, 3.1.4.53). Catalysed by cAMP-specific phosphodiesterase 4: dnc (117214204); dual 3',5'-cyclic-AMP and -GMP phosphodiesterase 11: 117212384; calcium/calmodulin-dependent 3',5'-cyclic nucleotide phosphodiesterase: 117214802; cGMP-dependent 3',5'-cyclic phosphodiesterase: 117211895; high affinity cAMP-specific and IBMX-insensitive 3',5'-cyclic phosphodiesterase 8: Pde8 (117206735).
  GMP => IMP. IMP + Ammonia + NADP+ <=> GMP + NADPH + H+ (R01134, EC 1.7.1.7). Catalysed by GMP reductase: 117205470.
  GDP => GMP. GDP + H2O <=> GMP + Orthophosphate (R00328, EC 3.6.1.6). Catalysed by ectonucleoside triphosphate diphosphohydrolase 5/6: NTPase (117216936); soluble calcium-activated nucleotidase 1: 117214671.
  dGTP => dGMP. dGTP + H2O <=> dGMP + Diphosphate (R01855, EC 3.6.1.-). Catalysed by XTP/dITP diphosphohydrolase: 117216290.
  dGMP <=> Deoxyguanosine. dGMP + H2O <=> Deoxyguanosine + Orthophosphate (R01968, EC 3.1.3.5, 3.1.3.89). Catalysed by 5'-nucleotidase: Nt5b; 5'-deoxynucleotidase: 117207134; 5'-nucleotidase: 117205841.
  Deoxyguanosine <=> dGMP. ATP + Deoxyguanosine <=> ADP + dGMP (R01967, EC 2.7.1.145). Catalysed by deoxynucleoside kinase: dnk.
  dGMP <=> dGDP. ATP + dGMP <=> ADP + dGDP (R02090, EC 2.7.4.8). Catalysed by guanylate kinase: 117204981.
  N6-Succino-2-amino-2'-deoxyadenylate => dZMP. N6-Succino-2-amino-2'-deoxyadenylate <=> dZMP + Fumarate (R12851, EC 4.3.2.2). Catalysed by adenylosuccinate lyase: Adsl.
  dZMP => dZDP. dZMP + ATP <=> dZDP + ADP (R12852, EC 2.7.4.8). Catalysed by guanylate kinase: 117204981.
  dZDP => dZTP. dZDP + ATP <=> dZTP + ADP (R12853, EC 2.7.4.6). Catalysed by nucleoside-diphosphate kinase: awd, nmdyn-D7, 117210690.
  Deoxyguanosine <=> Guanine. Deoxyguanosine + Orthophosphate <=> Guanine + 2-Deoxy-D-ribose 1-phosphate (R01969, EC 2.4.2.1). Catalysed by purine-nucleoside phosphorylase: 117205295.
  Guanosine 3',5'-bis(diphosphate) <=> GDP. Guanosine 3',5'-bis(diphosphate) + H2O <=> GDP + Diphosphate (R00336, EC 3.1.7.2). Catalysed by guanosine-3',5'-bis(diphosphate) 3'-pyrophosphohydrolase: Mesh1 (117208695).
  GTP => 3',5'-Cyclic GMP. GTP <=> 3',5'-Cyclic GMP + Diphosphate (R00434, EC 4.6.1.1, 4.6.1.2). Catalysed by adenylate cyclase: ACXD; guanylate cyclase, other: 117204917, 117206021, Gyc88E (117206932); adenylate cyclase 2: Adcy2; adenylate cyclase 3: Ac3; adenylate cyclase 5: 117216992; adenylate cyclase 8: Adcy8; adenylate cyclase 9: Ac13E; adenylate cyclase 10: 117204767; guanylate cyclase soluble subunit alpha: Gycalpha99B (117213625); guanylate cyclase soluble subunit beta: Gycbeta100B (117213621); guanylate cyclase 2F: 117209406; atrial natriuretic peptide receptor 1: 117209882, 117210508.
  3',5'-Cyclic GMP => GMP. 3',5'-Cyclic GMP + H2O <=> GMP (R01234, EC 3.1.4.17, 3.1.4.35). Catalysed by dual 3',5'-cyclic-AMP and -GMP phosphodiesterase 11: 117212384; calcium/calmodulin-dependent 3',5'-cyclic nucleotide phosphodiesterase: 117214802; retinal rod rhodopsin-sensitive cGMP 3',5'-cyclic phosphodiesterase subunit delta: PrBP (117204996); high affinity cGMP-specific 3',5'-cyclic phosphodiesterase 9: Pde9 (117206424); cGMP-specific 3',5'-cyclic phosphodiesterase, invertebrate: Pde6 (117208069); cGMP-dependent 3',5'-cyclic phosphodiesterase: 117211895.
  GTP => P1,P4-Bis(5'-guanosyl) tetraphosphate. P1,P4-Bis(5'-guanosyl) tetraphosphate + H2O <=> GTP + GMP (R01232, EC 3.6.1.17). Catalysed by bis(5'-nucleosidyl)-tetraphosphatase: Apf.
  IDP <=> ITP. ATP + IDP <=> ADP + ITP (R00722, EC 2.7.4.6). Catalysed by nucleoside-diphosphate kinase: awd, nmdyn-D7, 117210690.
  ITP => IMP. ITP + H2O <=> IMP + Diphosphate (R00720, EC 3.6.1.66). Catalysed by XTP/dITP diphosphohydrolase: 117216290.
  IDP => IMP. IDP + H2O <=> IMP + Orthophosphate (R00961, EC 3.6.1.6). Catalysed by ectonucleoside triphosphate diphosphohydrolase 5/6: NTPase; soluble calcium-activated nucleotidase 1: 117214671.
  ADP-ribose => D-Ribose 5-phosphate. ADP-ribose + H2O <=> AMP + D-Ribose 5-phosphate (R01054, EC 3.6.1.13). Catalysed by ADP-ribose diphosphatase: 117210994.
  alpha-D-Ribose 1-phosphate <=> D-Ribose 5-phosphate (R01057, EC 5.4.2.2, 5.4.2.7). Catalysed by phosphoglucomutase: Pgm1 (117205642); phosphoglucomutase / phosphopentomutase: Pgm2a (117209261).
  P1,P4-Bis(5'-xanthosyl) tetraphosphate => XTP. P1,P4-Bis(5'-xanthosyl) tetraphosphate + H2O <=> XTP + Xanthosine 5'-phosphate (R02805, EC 3.6.1.17). Catalysed by bis(5'-nucleosidyl)-tetraphosphatase: Apf.
  XTP => Xanthosine 5'-phosphate. XTP + H2O <=> Xanthosine 5'-phosphate + Diphosphate (R02720, EC 3.6.1.66). Catalysed by XTP/dITP diphosphohydrolase: 117216290.
  dIDP <=> dITP. ATP + dIDP <=> ADP + dITP (R03530, EC 2.7.4.6). Catalysed by nucleoside-diphosphate kinase: awd, nmdyn-D7, 117210690.
  dITP => 2'-Deoxyinosine 5'-phosphate. dITP + H2O <=> 2'-Deoxyinosine 5'-phosphate + Diphosphate (R03531, EC 3.6.1.66). Catalysed by XTP/dITP diphosphohydrolase: 117216290.
  Sulfate => Adenylyl sulfate. ATP + Sulfate <=> Diphosphate + Adenylyl sulfate (R00529, EC 2.7.7.4). Catalysed by 3'-phosphoadenosine 5'-phosphosulfate synthase: Papss (117211438), 117216924.
  Adenylyl sulfate => 3'-Phosphoadenylyl sulfate. ATP + Adenylyl sulfate <=> ADP + 3'-Phosphoadenylyl sulfate (R00509, EC 2.7.1.25). Catalysed by 3'-phosphoadenosine 5'-phosphosulfate synthase: Papss, 117216924.

## Modules complete in this genome
  De novo purine biosynthesis, PRPP + glutamine => IMP (M00048)
  Adenine ribonucleotide biosynthesis, IMP => ADP,ATP (M00049)
  Guanine ribonucleotide biosynthesis, IMP => GDP,GTP (M00050)
  Deoxyribonucleotide biosynthesis, ADP/GDP/CDP/UDP => dATP/dGTP/dCTP/dUTP (M00053)
  PRPP biosynthesis, ribose-5P => PRPP (M00005)
  Guanine ribonucleotide degradation, GMP => Urate (M00959)
  Adenine ribonucleotide degradation, AMP => Urate (M00958)
